Fatty acid biosynthesis in Priestia aryabhattai

Class: Lipid metabolism. Proteins placed by automatic annotation (unreviewed entries).

Member: beta-ketoacyl-[acyl-carrier-protein] synthase III (EC 2.3.1.180); branched-chain beta-ketoacyl-[acyl-carrier-protein] synthase (EC 2.3.1.300). Genes: fabH (HNP21_002046, A0A7W3N9R1)
  malonyl-[ACP] + acetyl-CoA + H(+) = 3-oxobutanoyl-[ACP] + CO2 + CoA [RHEA:12080]
  2-methylpropanoyl-CoA + malonyl-[ACP] + H(+) = 4-methyl-3-oxopentanoyl-[ACP] + CO2 + CoA [RHEA:42268]
  butanoyl-CoA + malonyl-[ACP] + H(+) = 3-oxohexanoyl-[ACP] + CO2 + CoA [RHEA:42248]
  hexanoyl-CoA + malonyl-[ACP] + H(+) = 3-oxooctanoyl-[ACP] + CO2 + CoA [RHEA:42256]
  3-methylbutanoyl-CoA + malonyl-[ACP] + H(+) = 5-methyl-3-oxohexanoyl-[ACP] + CO2 + CoA [RHEA:42272]
  propanoyl-CoA + malonyl-[ACP] + H(+) = 3-oxopentanoyl-[ACP] + CO2 + CoA [RHEA:42244]
  (2S)-2-methylbutanoyl-CoA + malonyl-[ACP] + H(+) = (4S)-4-methyl-3-oxohexanoyl-[ACP] + CO2 + CoA [RHEA:42276]
  pentanoyl-CoA + malonyl-[ACP] + H(+) = 3-oxoheptanoyl-[ACP] + CO2 + CoA [RHEA:42252]
  heptanoyl-CoA + malonyl-[ACP] + H(+) = 3-oxononanoyl-[ACP] + CO2 + CoA [RHEA:42260]
Member: beta-ketoacyl-[acyl-carrier-protein] synthase III (EC 2.3.1.180); branched-chain beta-ketoacyl-[acyl-carrier-protein] synthase (EC 2.3.1.300). Genes: fabH (HNP21_005790, A0A7W3NGM0), fabH (HNP21_001626, A0A7W3RE82)
  malonyl-[ACP] + acetyl-CoA + H(+) = 3-oxobutanoyl-[ACP] + CO2 + CoA [RHEA:12080]
  2-methylpropanoyl-CoA + malonyl-[ACP] + H(+) = 4-methyl-3-oxopentanoyl-[ACP] + CO2 + CoA [RHEA:42268]
  butanoyl-CoA + malonyl-[ACP] + H(+) = 3-oxohexanoyl-[ACP] + CO2 + CoA [RHEA:42248]
  3-methylbutanoyl-CoA + malonyl-[ACP] + H(+) = 5-methyl-3-oxohexanoyl-[ACP] + CO2 + CoA [RHEA:42272]
  hexanoyl-CoA + malonyl-[ACP] + H(+) = 3-oxooctanoyl-[ACP] + CO2 + CoA [RHEA:42256]
  propanoyl-CoA + malonyl-[ACP] + H(+) = 3-oxopentanoyl-[ACP] + CO2 + CoA [RHEA:42244]
  (2S)-2-methylbutanoyl-CoA + malonyl-[ACP] + H(+) = (4S)-4-methyl-3-oxohexanoyl-[ACP] + CO2 + CoA [RHEA:42276]
  pentanoyl-CoA + malonyl-[ACP] + H(+) = 3-oxoheptanoyl-[ACP] + CO2 + CoA [RHEA:42252]
  heptanoyl-CoA + malonyl-[ACP] + H(+) = 3-oxononanoyl-[ACP] + CO2 + CoA [RHEA:42260]
Member: 3-oxoacyl-[acyl-carrier-protein] reductase (EC 1.1.1.100). Genes: HNP21_003800 (A0A2C5HRF9)
  a (3R)-hydroxyacyl-[ACP] + NADP(+) = a 3-oxoacyl-[ACP] + NADPH + H(+) [RHEA:17397]
Member: beta-ketoacyl-[acyl-carrier-protein] synthase I (EC 2.3.1.41); beta-ketoacyl-[acyl-carrier-protein] synthase II (EC 2.3.1.179). Genes: HNP21_002047 (A0A1S2CBQ3), HNP21_005159 (A0A7W3NFJ2), HNP21_005266 (A0A7W3NFT8), HNP21_005448 (A0A7W3NG70)
  a fatty acyl-[ACP] + malonyl-[ACP] + H(+) = a 3-oxoacyl-[ACP] + holo-[ACP] + CO2 [RHEA:22836]
  (9Z)-hexadecenoyl-[ACP] + malonyl-[ACP] + H(+) = 3-oxo-(11Z)-octadecenoyl-[ACP] + holo-[ACP] + CO2 [RHEA:55040]
Other members. Genes: acpP (HNP21_003801, A0A0J6Q1C8), HNP21_001255 (A0A7W3N894), HNP21_003557 (A0A7W3NCG8), HNP21_004929 (A0A7W3NF14)
